Organism: Rhamnella rubrinervis. Proteins placed by automatic annotation (unreviewed entries).

Sub-pathway: sucrose from D-fructose 6-phosphate and UDP-alpha-D-glucose
Step 1 of 2: sucrose-phosphate synthase (EC 2.4.1.14). Genes: FNV43_RR19243 (A0A8K0E0G5), FNV43_RR12272 (A0A8K0H724), FNV43_RR01268 (A0A8K0HS91), FNV43_RR04198 (A0A8K0MPJ8)
  beta-D-fructose 6-phosphate + UDP-alpha-D-glucose = sucrose 6(F)-phosphate + UDP + H(+) [RHEA:22172]
Step 2 of 2: sucrose-phosphate phosphatase (EC 3.1.3.24). Genes: FNV43_RR25464 (A0A8K0DPQ0), FNV43_RR16700 (A0A8K0GZC8), FNV43_RR09698 (A0A8K0HB68)
  sucrose 6(F)-phosphate + H2O = sucrose + phosphate [RHEA:19289]

Pathway: sucrose biosynthesis (glycan biosynthesis) in Rhamnella rubrinervis.
